EMBL GEMs Microbulbifer thermotolerans DAU221: Murein Biosynthesis
Organism: Microbulbifer thermotolerans DAU221
11 reactions and 6 genes.
The model file names no subsystems; reactions are grouped by the subsystem or pathway that their identifiers have in BiGG, VMH, KEGG or MetaCyc, so a group may be only a fragment of its pathway.

- H2O + Two linked disacharide pentapeptide and tripeptide murein units (uncrosslinked, middle of chain) → D-Alanine + Two linked disacharide tetrapeptide and tripeptide murein units (uncrosslinked, middle of chain) in the periplasm. Murein D,D-carboxypeptidase (murein5p3p) (periplasm) (EC 3.4.16.4), encoded by A3224_RS04300.
- 2 Undecaprenyl-diphospho-N-acetylmuramoyl-(N-acetylglucosamine)-L-ala-D-glu-meso-2,6-diaminopimeloyl-D-ala-D-ala [cytosol] → 2 H+ [cytosol] + 2 Undecaprenyl diphosphate [cytosol] + Two linked disacharide pentapeptide murein units (uncrosslinked, middle of chain) [periplasm]. Murein polymerizing transglycosylase, encoded by A3224_RS01045 or WP_067150904.1 or (A3224_RS01045 and WP_082817360.1) or (WP_067150904.1 and WP_082817360.1).
- Two linked disacharide pentapeptide murein units (uncrosslinked, middle of chain) → D-Alanine + Two disacharide linked murein units, pentapeptide crosslinked tetrapeptide (A2pm->D-ala) (middle of chain) in the periplasm. Murein crosslinking transpeptidase 1A:(A2pm->D-ala) (periplasm), encoded by A3224_RS01045 or WP_067150904.1 or mrdA or A3224_RS05200.
- H2O + Two disacharide linked murein units, pentapeptide crosslinked tetrapeptide (A2pm->D-ala) (middle of chain) → D-Alanine + Two disacharide linked murein units, tetrapeptide corsslinked tetrapeptide (A2pm->D-ala) (middle of chain) in the periplasm. Murein D,D-carboxypeptidase (murein5px4p) (periplasm) (EC 3.4.16.4), encoded by A3224_RS04300.
- Two linked disacharide pentapeptide murein units (uncrosslinked, middle of chain) → D-Alanyl-D-alanine + Two disacharide linked murein units, pentapeptide corsslinked tripeptide (A2pm->A2pm) (middle of chain) in the periplasm. Murein crosslinking transpeptidase 1B:(A2pm->A2pm) (periplasm), encoded by A3224_RS01045 or WP_067150904.1.
- H2O + Two disacharide linked murein units, pentapeptide corsslinked tripeptide (A2pm->A2pm) (middle of chain) → D-Alanyl-D-alanine + Two disacharide linked murein units, tripeptide crosslinked tripeptide (A2pm->A2pm) (middle of chain) in the periplasm. Murein L,D-carboxypeptidase (murein5px3p) (periplasm) (EC 3.4.17.13), no gene assigned.
- H2O + Two linked disacharide pentapeptide murein units (uncrosslinked, middle of chain) → D-Alanine + Two linked disacharide pentapeptide and tetrapeptide murein units (uncrosslinked, middle of chain) in the periplasm. Murein D,D-carboxypeptidase (murein5p5p) (periplasm) (EC 3.4.16.4), encoded by A3224_RS04300.
- H2O + Two linked disacharide pentapeptide and tetrapeptide murein units (uncrosslinked, middle of chain) → D-Alanine + Two linked disacharide tetrapeptide murein units (uncrosslinked, middle of chain) in the periplasm. Murein D,D-carboxypeptidase (murein5p4p) (periplasm) (EC 3.4.16.4), encoded by A3224_RS04300.
- Undecaprenyl-diphospho-N-acetylmuramoyl-(N-acetylglucosamine)-L-ala-D-glu-meso-2,6-diaminopimeloyl-D-ala-D-ala [cytosol] + Two linked disacharide pentapeptide murein units (uncrosslinked, middle of chain) [periplasm] → H+ [cytosol] + Undecaprenyl diphosphate [cytosol] + Three linked disacharide pentapeptide murein units (uncrosslinked, middle of chain) [periplasm]. Murein polymerizing transglycosylase 2 (three linked units), encoded by A3224_RS01045 or WP_067150904.1 or (A3224_RS01045 and WP_082817360.1) or (WP_067150904.1 and WP_082817360.1).
- Three linked disacharide pentapeptide murein units (uncrosslinked, middle of chain) → 2 D-Alanine + Three disacharide linked murein units (pentapeptide crosslinked tetrapeptide (A2pm->D-ala) tetrapeptide corsslinked tetrapeptide (A2pm->D-ala)) (middle of chain) in the periplasm. Murein crosslinking transpeptidase 1A:(A2pm->D-ala) (periplasm), encoded by A3224_RS01045 or WP_067150904.1 or mrdA or A3224_RS05200.
- H2O + Three disacharide linked murein units (pentapeptide crosslinked tetrapeptide (A2pm->D-ala) tetrapeptide corsslinked tetrapeptide (A2pm->D-ala)) (middle of chain) → D-Alanine + Three disacharide linked murein units (tetrapeptide crosslinked tetrapeptide (A2pm->D-ala) & tetrapeptide corsslinked tetrapeptide (A2pm->D-ala)) (middle of chain) in the periplasm. Murein D,D-carboxypeptidase (murein5px4px4p) (periplasm) (EC 3.4.16.4), encoded by A3224_RS04300.